Hopanoid biosynthesis in Microcystis aeruginosa NIES-843

Class: Secondary metabolite biosynthesis. Proteins placed by automatic annotation (unreviewed entries).

Other members. Genes: shc (MAE_44950, B0JTL4)
